Prephenate biosynthesis in Calocera viscosa TUFC12733

Class: Metabolic intermediate biosynthesis. Proteins placed by automatic annotation (unreviewed entries).

Sub-pathway: prephenate from chorismate
Step 1 of 1: chorismate mutase (EC 5.4.99.5). Genes: CALVIDRAFT_563516 (A0A167MMN7)
  chorismate = prephenate [RHEA:13897]
